Gut microbiome atlas model msp_1037: Cysteine and methionine metabolism
Organism: unclassified Clostridiales 2 (metagenomic species pangenome msp_1037)
36 reactions.
The model file names no subsystems; reactions are grouped by the subsystem or pathway that their identifiers have in BiGG, VMH, KEGG or MetaCyc, so a group may be only a fragment of its pathway.

1. serine O-acetyltransferase, EC 2.3.1.30
   Acetyl-CoA + L-Serine => CoA + O-Acetyl-L-serine  (cytosol)

2. O3-Acetyl-L-serine acetate-lyase (adding hydrogen sulfide), EC 2.5.1.47, 2.5.1.65, 4.2.99.8
   H2S + O-Acetyl-L-serine => Acetate + H+ + L-Cysteine  (cytosol)

3. L-Cysteine L-homocysteine-lyase (deaminating), EC 4.1.99.1, 4.4.1.1, 4.4.1.8
   H2O + L-Cysteine => NH3 + Pyruvate + H2S  (cytosol)

4. L-Cystine Lysteine-lyase (deaminating), EC 4.4.1.1, 4.4.1.8
   H2O + L-Cystine <=> NH3 + Pyruvate + Thiocysteine  (cytosol)

5. O-Acetyl-L-homoserine acetate-lyase (adding methanethiol), EC 2.5.1.49, 4.2.99.8, 4.2.99.10
   H2S + O-Acetyl-L-homoserine => Acetate + H+ + Homocysteine  (cytosol)

6. S-Adenosyl-L-homocysteine hydrolase, EC 3.3.1.1
   Adenosine + Homocysteine => H2O + S-Adenosyl-homocysteine  (cytosol)

7. S-Adenosyl-L-homocysteine homocysteinylribohydrolase, EC 3.2.2.9
   H2O + S-Adenosyl-homocysteine <=> Adenine + S-Ribosylhomocysteine  (cytosol)

8. Methylthioadenosine methylthioribohydrolase, EC 3.2.2.16, 3.2.2.9
   H2O + 5-Methylthioadenosine <=> Adenine + 5-Methylthio-D-ribose  (cytosol)

9. 5'-Methylthioadenosine:orthophosphate, EC 2.4.2.28
   Phosphate + H+ + 5-Methylthioadenosine <=> Adenine + methylthioribose-1-phosphate  (cytosol)

10. 5-Methylthio-5-deoxy-D-ribose-1-phosphate ketol-isomerase, EC 5.3.1.23
   methylthioribose-1-phosphate <=> methylthioribulose-1-phosphate  (cytosol)

11. S-Methyl-5-thio-D-ribulose-1-phosphate hydro-lyase, EC 4.2.1.109
   methylthioribulose-1-phosphate => H2O + 2,3-diketo5-methylthio-1-phosphopentane  (cytosol)

12. 2,3-diketo-5-methylthiopentyl-1-phosphate enolase, EC 3.1.3.77
   2,3-diketo5-methylthio-1-phosphopentane <=> H+ + 2-Hydroxy-3-keto-5-methylthiopentenyl-1-phosphate  (cytosol)

13. 2-hydroxy-3-keto-5-methylthiopentenyl-1-phosphate phophatase, EC 3.1.3.77
   H2O + 2-Hydroxy-3-keto-5-methylthiopentenyl-1-phosphate => Phosphate + H+ + 1,2-dihydroxy-3-keto-5-methylthiopentene  (cytosol)

14. 1,2-dihydroxy-5-(methylthio)pent-1-en-3-one:oxygen oxidoreductase, EC 1.13.11.54
   O2 + 1,2-dihydroxy-3-keto-5-methylthiopentene => Formate + H+ + 4-methylthio 2-oxobutyrate  (cytosol)

15. 2-keto-4-methylthiobutyrate transamination, EC 2.6.1.5, 2.6.1.57
   L-Glutamate + 4-methylthio 2-oxobutyrate <=> 2-Oxoglutarate + L-Methionine  (cytosol)

16. L-Cysteine:2-oxoglutarate aminotransferase, EC 2.6.1.3, 2.6.1.1
   2-Oxoglutarate + L-Cysteine <=> L-Glutamate + Mercaptopyruvate  (cytosol)

17. L-Cysteate:2-oxoglutarate aminotransferase, EC 2.6.1.1
   2-Oxoglutarate + L-Cysteate <=> L-Glutamate + 3-Sulfopyruvate  (cytosol)

18. 3-Sulfino-L-alanine:2-oxoglutarate aminotransferase, EC 2.6.1.1
   L-Glutamate + 3-Sulfinopyruvate => 2-Oxoglutarate + 3-Sulfinoalanine  (cytosol)

19. (R)-2-Hydroxyacid:NAD+ oxidoreductase, EC 1.1.1.272
   NADH + H+ + 3-Sulfopyruvate => NAD + (S)-3-Sulfolactate  (cytosol)

20. 3-Mercaptolactate:NAD+ oxidoreductase, EC 1.1.1.27
   NADH + H+ + Mercaptopyruvate => NAD + 3-Mercaptolactate  (cytosol)

21. 3-Mercaptopyruvate:cyanide sulfurtransferase, EC 2.8.1.2
   Sulfite + Mercaptopyruvate => Pyruvate + H+ + H2S2O3  (cytosol)

22. O-Acetyl-L-homoserine acetate-lyase (adding methanethiol), EC 2.5.1.49
   H2S2O3 + O-Acetyl-L-homoserine + trdrd => Acetate + Sulfite + Homocysteine + trdox  (cytosol)

23. S-Adenosyl-L-methionine:L-homocysteine S-methyltransferase, EC 2.1.1.10
   S-Adenosyl-L-methionine + Homocysteine => S-Adenosyl-homocysteine + L-Methionine + H+  (cytosol)

24. ATP:L-methione S-adenosyltransferase, EC 2.5.1.6
   H2O + ATP + L-Methionine <=> Phosphate + PPi + S-Adenosyl-L-methionine  (cytosol)

25. S-Adenosyl-L-methionine carboxy-lyase, EC 4.1.1.50
   S-Adenosyl-L-methionine + H+ => CO2 + S-Adenosylmethioninamine  (cytosol)

26. S-Adenosylmethioninamine:putrescine 3-aminopropyltransferase, EC 2.5.1.16
   Putrescine + S-Adenosylmethioninamine => H+ + 5-Methylthioadenosine + Spermidine  (cytosol)

27. S-Adenosyl-L-methionine:DNA (cytosine-5-)-methyltransferase, EC 2.1.1.37
   S-Adenosyl-L-methionine + DNA cytosine => S-Adenosyl-homocysteine + H+ + DNA 5-methylcytosine  (cytosol)

28. L-Methionine methanethiol-lyase (deaminating), EC 4.4.1.11
   H2O + L-Methionine <=> NH3 + 2-Oxobutyrate + MTTL  (cytosol)

29. 5-Methyltetrahydrofolate:L-homocysteine S-methyltransferase, EC 2.1.1.13, 2.1.1.14
   5-Methyltetrahydrofolate + Homocysteine => L-Methionine + Tetrahydrofolate  (cytosol)

30. 5-Methyltetrahydropteroyltri-L-glutamate:L-homocysteine, EC 2.1.1.14
   5-Methyltetrahydropteroyltri-L-glutamate + Homocysteine => L-Methionine + Tetrahydropteroyltri-L-glutamate  (cytosol)

31. ATP:S5-methyl-5-thio-D-ribose 1-phosphotransferase, EC 2.7.1.100
   ATP + 5-Methylthio-D-ribose => ADP + methylthioribose-1-phosphate  (cytosol)

32. L-Serine hydro-lyase (deaminating), EC 4.3.1.17
   L-Serine <=> H2O + Dehydroalanine  (cytosol)

33. Acetyl-CoA:L-homoserine O-acetyltransferase, EC 2.3.1.31
   Acetyl-CoA + L-Homoserine => CoA + O-Acetyl-L-homoserine  (cytosol)

34. Succinyl-CoA:L-homoserine O-succinyltransferase, EC 2.3.1.46
   Succinyl-CoA + L-Homoserine => CoA + O-Succinyl-L-homoserine  (cytosol)

35. D-Cysteine sulfide-lyase (deaminating), EC 4.4.1.15
   H2O + D-Cysteine => NH3 + Pyruvate + H2S  (cytosol)

36. L-cysteate bisulfite-lyase (deaminating), EC 4.4.1.25
   H2O + L-Cysteate => NH3 + Pyruvate + Sulfite  (cytosol)